A KEGG organism pathway
Organism: Halomonas aestuarii (Prokaryotes > Bacteria > other Gammaproteobacteria > Halomonas)
Projected from a reference pathway through KEGG orthologs, so not all of it need apply to this organism.

Reaction sequence 1
1. L-Aspartate => 4-Phospho-L-aspartate. ATP + L-Aspartate <=> ADP + 4-Phospho-L-aspartate (R00480, EC 2.7.2.4). Catalysed by aspartate kinase: BOX17_10265, BOX17_08490.
2. 4-Phospho-L-aspartate => L-Aspartate 4-semialdehyde. L-Aspartate 4-semialdehyde + Orthophosphate + NADP+ <=> 4-Phospho-L-aspartate + NADPH + H+ (R02291, EC 1.2.1.11). Catalysed by aspartate-semialdehyde dehydrogenase: BOX17_14060.
3. L-Aspartate 4-semialdehyde <=> L-Homoserine. L-Homoserine + NAD+ <=> L-Aspartate 4-semialdehyde + NADH + H+ (R01773, EC 1.1.1.3). Catalysed by homoserine dehydrogenase: BOX17_09700. Alternatively: L-Homoserine + NADP+ <=> L-Aspartate 4-semialdehyde + NADPH + H+ (R01775, EC 1.1.1.3). Catalysed by homoserine dehydrogenase: BOX17_09700.
4. L-Homoserine => O-Phospho-L-homoserine. ATP + L-Homoserine <=> ADP + O-Phospho-L-homoserine (R01771, EC 2.7.1.39). Catalysed by homoserine kinase type II: BOX17_06180.
5. O-Phospho-L-homoserine => L-Threonine. O-Phospho-L-homoserine + H2O <=> L-Threonine + Orthophosphate (R01466, EC 4.2.3.1). Catalysed by threonine synthase: BOX17_09705.

Reaction sequence 2
1. L-Aspartate => 4-Phospho-L-aspartate. Reaction R00480 (BOX17_10265, BOX17_08490), as in step 1 of reaction sequence 1.
2. 4-Phospho-L-aspartate => L-Aspartate 4-semialdehyde. Reaction R02291 (BOX17_14060), as in step 2 of reaction sequence 1.
3. L-Aspartate 4-semialdehyde => L-2,4-Diaminobutanoate. L-Glutamate + L-Aspartate 4-semialdehyde <=> 2-Oxoglutarate + L-2,4-Diaminobutanoate (R06977, EC 2.6.1.76). Catalysed by diaminobutyrate-2-oxoglutarate transaminase: BOX17_15515; L-2,4-diaminobutyrate transaminase: BOX17_04085.
4. L-2,4-Diaminobutanoate => N(gamma)-Acetyldiaminobutyrate. L-2,4-Diaminobutanoate + Acetyl-CoA <=> N(gamma)-Acetyldiaminobutyrate + CoA (R06978, EC 2.3.1.178). Catalysed by L-2,4-diaminobutyric acid acetyltransferase: BOX17_15520.
5. N(gamma)-Acetyldiaminobutyrate => Ectoine. N(gamma)-Acetyldiaminobutyrate <=> H2O + Ectoine (R06979, EC 4.2.1.108). Catalysed by L-ectoine synthase: BOX17_15510.

Reaction sequence 3
1. Ectoine => N(alpha)-Acetyl-L-2,4-diaminobutyrate. Ectoine + H2O <=> N(alpha)-Acetyl-L-2,4-diaminobutyrate (R09800, EC 3.5.4.44). Catalysed by ectoine hydrolase: BOX17_04125.
2. N(alpha)-Acetyl-L-2,4-diaminobutyrate => L-2,4-Diaminobutanoate. N(alpha)-Acetyl-L-2,4-diaminobutyrate + H2O <=> L-2,4-Diaminobutanoate + Acetate (R09801, EC 3.5.1.125). Catalysed by N2-acetyl-L-2,4-diaminobutanoate deacetylase: BOX17_04120.
3. L-2,4-Diaminobutanoate => L-Aspartate 4-semialdehyde. Reaction R06977 (BOX17_15515, BOX17_04085), as in step 3 of reaction sequence 2.
4. L-Aspartate 4-semialdehyde => L-Aspartate. L-Aspartate 4-semialdehyde + NAD+ + H2O <=> L-Aspartate + NADH + H+ (R09805, EC 1.2.1.-). Catalysed by aspartate-semialdehyde dehydrogenase: BOX17_04090.

Reaction sequence 4
1. 3-Phospho-D-glycerate <=> 3-Phosphonooxypyruvate. 3-Phospho-D-glycerate + NAD+ <=> 3-Phosphonooxypyruvate + NADH + H+ (R01513, EC 1.1.1.95). Catalysed by D-3-phosphoglycerate dehydrogenase / 2-oxoglutarate reductase: BOX17_04945, BOX17_08150.
2. 3-Phosphonooxypyruvate <=> O-Phospho-L-serine. O-Phospho-L-serine + 2-Oxoglutarate <=> 3-Phosphonooxypyruvate + L-Glutamate (R04173, EC 2.6.1.52). Catalysed by phosphoserine aminotransferase: BOX17_00260.
3. O-Phospho-L-serine => L-Serine. O-Phospho-L-serine + H2O <=> L-Serine + Orthophosphate (R00582, EC 3.1.3.3). Catalysed by phosphoserine phosphatase: BOX17_03250.

Reaction sequence 5
1. Choline => Betaine aldehyde. Choline + Acceptor <=> Betaine aldehyde + Reduced acceptor (R01025, EC 1.1.99.1). Catalysed by choline dehydrogenase: BOX17_02270.
2. Betaine aldehyde => Betaine. Betaine aldehyde + NAD+ + H2O <=> Betaine + NADH + 2 H+ (R02565, EC 1.2.1.8). Catalysed by betaine-aldehyde dehydrogenase: BOX17_02265. Alternatively: Betaine aldehyde + NADP+ + H2O <=> Betaine + NADPH + 2 H+ (R02566, EC 1.2.1.8). Catalysed by betaine-aldehyde dehydrogenase: BOX17_02265.

Reaction sequence 6
1. Glycine + Lipoylprotein <=> [Protein]-S8-aminomethyldihydrolipoyllysine + CO2 (R03425, EC 1.4.4.2). Catalysed by glycine cleavage system P protein (glycine dehydrogenase): BOX17_15925.
2. [Protein]-S8-aminomethyldihydrolipoyllysine + Tetrahydrofolate <=> Dihydrolipoylprotein + 5,10-Methylenetetrahydrofolate + Ammonia (R04125, EC 2.1.2.10). Catalysed by glycine cleavage system T protein (aminomethyltransferase): gcvT (BOX17_15910).
3. Dihydrolipoylprotein => Lipoylprotein. Dihydrolipoylprotein + NAD+ <=> Lipoylprotein + NADH + H+ (R03815, EC 1.8.1.4). Catalysed by dihydrolipoyl dehydrogenase: BOX17_12580, BOX17_10600.
4. From the substrate of step 2: Glycine + Tetrahydrofolate => Ammonia + 5,10-Methylenetetrahydrofolate. Glycine + Tetrahydrofolate + NAD+ <=> 5,10-Methylenetetrahydrofolate + Ammonia + CO2 + NADH + H+ (R01221, EC 1.4.1.27). Catalysed by glycine cleavage system P protein (glycine dehydrogenase): BOX17_15925; dihydrolipoyl dehydrogenase: BOX17_12580, BOX17_10600; glycine cleavage system T protein (aminomethyltransferase): gcvT; glycine cleavage system H protein: BOX17_15920.

Further reactions
Glycine <=> L-Serine. 5,10-Methylenetetrahydrofolate + Glycine + H2O <=> Tetrahydrofolate + L-Serine (R00945, EC 2.1.2.1). Catalysed by glycine hydroxymethyltransferase: glyA (BOX17_03710).
L-Serine => Pyruvate. L-Serine <=> Pyruvate + Ammonia (R00220, EC 4.3.1.17, 4.3.1.19). Catalysed by L-serine dehydratase: BOX17_11490; threonine dehydratase: BOX17_08035, eutB (BOX17_04080), BOX17_11745.
Ectoine => 5-Hydroxyectoine. Ectoine + 2-Oxoglutarate + Oxygen <=> 5-Hydroxyectoine + Succinate + CO2 (R08050, EC 1.14.11.55). Catalysed by ectoine hydroxylase: BOX17_06195.
5-Hydroxyectoine <=> (2S,3S)-2-Acetamido-3-hydroxy-4-aminobutyrate. 5-Hydroxyectoine + H2O <=> (2S,3S)-2-Acetamido-3-hydroxy-4-aminobutyrate (R13638, EC 3.5.4.44). Catalysed by ectoine hydrolase: BOX17_04125.
(2S,3S)-2-Acetamido-3-hydroxy-4-aminobutyrate => 4-Amino-L-allothreonine. (2S,3S)-2-Acetamido-3-hydroxy-4-aminobutyrate + H2O <=> 4-Amino-L-allothreonine + Acetate (R13639, EC 3.5.1.125). Catalysed by N2-acetyl-L-2,4-diaminobutanoate deacetylase: BOX17_04120.
L-Threonine <=> Glycine. L-Threonine <=> Glycine + Acetaldehyde (R00751, EC 4.1.2.48). Catalysed by threonine aldolase: BOX17_04475.
Glycine <=> Glyoxylate. Glycine + 2-Oxoglutarate <=> Glyoxylate + L-Glutamate (R00372, EC 2.6.1.44). Catalysed by alanine-glyoxylate transaminase / serine-glyoxylate transaminase / serine-pyruvate transaminase: BOX17_04485.
Glycine <=> L-Allothreonine. L-Allothreonine <=> Glycine + Acetaldehyde (R06171, EC 4.1.2.48). Catalysed by threonine aldolase: BOX17_04475.
L-Threonine => 2-Oxobutanoate. L-Threonine <=> 2-Oxobutanoate + Ammonia (R00996, EC 4.3.1.19). Catalysed by threonine dehydratase: BOX17_08035, eutB, BOX17_11745.
L-Serine <=> Hydroxypyruvate. L-Serine + Pyruvate <=> Hydroxypyruvate + L-Alanine (R00585, EC 2.6.1.51). Catalysed by alanine-glyoxylate transaminase / serine-glyoxylate transaminase / serine-pyruvate transaminase: BOX17_04485.
L-Serine <=> Glycine. L-Serine + Glyoxylate <=> Hydroxypyruvate + Glycine (R00588, EC 2.6.1.45). Catalysed by alanine-glyoxylate transaminase / serine-glyoxylate transaminase / serine-pyruvate transaminase: BOX17_04485.
L-Serine <=> D-Serine (R00589, EC 5.1.1.10). Catalysed by amino-acid racemase: BOX17_05065.
L-Serine => Phosphatidylserine. CDP-diacylglycerol + L-Serine <=> CMP + Phosphatidylserine (R01800, EC 2.7.8.8). Catalysed by CDP-diacylglycerol---serine O-phosphatidyltransferase: BOX17_09475.
L-Serine => L-Tryptophan. L-Serine + Indoleglycerol phosphate <=> L-Tryptophan + D-Glyceraldehyde 3-phosphate + H2O (R02722, EC 4.2.1.20). Catalysed by tryptophan synthase alpha chain: BOX17_14085; tryptophan synthase beta chain: BOX17_14080, BOX17_11845.
D-Glycerate <=> Hydroxypyruvate. D-Glycerate + NAD+ <=> Hydroxypyruvate + NADH + H+ (R01388, EC 1.1.1.29, 1.1.1.81). Catalysed by glycerate dehydrogenase: BOX17_15690; glyoxylate/hydroxypyruvate reductase: BOX17_04130, BOX17_11710.
D-Glycerate <=> Hydroxypyruvate. D-Glycerate + NADP+ <=> Hydroxypyruvate + NADPH + H+ (R01392, EC 1.1.1.79, 1.1.1.81). Catalysed by glyoxylate/hydroxypyruvate reductase: BOX17_04130, BOX17_11710.
D-Glycerate => 2-Phospho-D-glycerate. D-Glycerate + ATP <=> 2-Phospho-D-glycerate + ADP (R08572, EC 2.7.1.165). Catalysed by glycerate 2-kinase: BOX17_06110; glycerate 2-kinase: BOX17_04375.
2-Phospho-D-glycerate <=> 3-Phospho-D-glycerate (R01518, EC 5.4.2.11, 5.4.2.12). Catalysed by 2,3-bisphosphoglycerate-independent phosphoglycerate mutase: BOX17_08085; 2,3-bisphosphoglycerate-dependent phosphoglycerate mutase: BOX17_14395.

This pathway is Glycine, serine and threonine metabolism - Halomonas aestuarii.
KEGG pathway hsi00260
Class: Metabolism > Amino acid metabolism

Modules complete in this genome
Serine biosynthesis, glycerate-3P => serine (M00020)
Ectoine biosynthesis, aspartate => ectoine (M00033)
Threonine biosynthesis, aspartate => homoserine => threonine (M00018)
Betaine biosynthesis, choline => betaine (M00555)
Glycine cleavage system (M00621)
Ectoine degradation, ectoine => aspartate (M00919)
